Lipopolysaccharide Biosynthesis / Recycling in Thermicanus aegyptius DSM 12793
Subsystem of EMBL GEMs Thermicanus aegyptius DSM 12793, a genome-scale metabolic model of Thermicanus aegyptius DSM 12793. It holds 4 reactions.
The model file names no subsystems; reactions are grouped by the subsystem or pathway that their identifiers have in BiGG, VMH, KEGG or MetaCyc, so a group may be only a fragment of its pathway.

1. Galactosyltransferase LPS O antigen biosynthesis
   Undecaprenyl phosphate + UDPgalactose => UMP + Undecaprenyl-diphosphate-galactose  (cytosol)

2. Rhamnosyl transferase LPS O antigen biosynthesis
   DTDP-L-rhamnose + Undecaprenyl-diphosphate-galactose => DTDP + H+ + Undecaprenyl-diphosphate-galactose-rhamnose  (cytosol)

3. Mannosyl transferase LPS O antigen biosynthesis
   GDP-D-mannose + Undecaprenyl-diphosphate-galactose-rhamnose => GDP + H+ + Undecaprenyl-diphosphate-galactose-rhamnose-mannose  (cytosol)

4. Abequosyl transferase LPS O antigen biosynthesis
   Undecaprenyl-diphosphate-galactose-rhamnose-mannose + CDP-abequose => CDP + H+ + Undecaprenyl diphosphate galactose-rhamnose-mannose-abequose  (cytosol)